Molybdopterin biosynthesis in Hymenobacter chitinivorans DSM 11115

Class: Cofactor biosynthesis. Proteins placed by automatic annotation (unreviewed entries).

Member: molybdopterin molybdotransferase (EC 2.10.1.1). Genes: CLV45_3660 (A0A2M9B4W8)
  adenylyl-molybdopterin + molybdate = Mo-molybdopterin + AMP + H(+) [RHEA:35047]
Member: GTP 3',8-cyclase (EC 4.1.99.22). Genes: moaA (CLV45_3654, A0A2M9B501)
  GTP + AH2 + S-adenosyl-L-methionine = (8S)-3',8-cyclo-7,8-dihydroguanosine 5'-triphosphate + 5'-deoxyadenosine + L-methionine + A + H(+) [RHEA:49576]
Member: cyclic pyranopterin monophosphate synthase (EC 4.6.1.17). Genes: moaC (CLV45_3659, A0A2M9B4X9)
  (8S)-3',8-cyclo-7,8-dihydroguanosine 5'-triphosphate = cyclic pyranopterin phosphate + diphosphate [RHEA:49580]
Other members. Genes: CLV45_3655 (A0A2M9B4X5)
